Pathway: Quorum sensing - Faecalibacterium duncaniae A2165
KEGG pathway fpra02024
Organism: Faecalibacterium duncaniae A2165 (Prokaryotes > Bacteria > Clostridia > Faecalibacterium)
Genes are placed on KEGG's reference pathway by orthology. The organism may not use every step.
Class: Cellular Processes > Cellular community - prokaryotes

Quorum sensing (QS) is a regulatory system that allows bacteria to share information about cell density and adjust gene expression accordingly. All QS bacteria produce and release chemical signal molecules called autoinducers (AIs) that increase in concentration as a function of cell density. The most commonly studied AIs belong to one of the following three categories: acylated homoserine lactones, also referred to as AI-1, used by Gram-negative bacteria; peptide signals, used by Gram-positive bacteria; and AI-2, used by both Gram-negative and Gram-positive bacteria. QS can be divided into at least 4 steps: production of AIs by the bacterial cell; release of AIs, either actively or passively, into the surrounding environment; recognition of AIs by specific receptors; and leading to changes in gene regulation once they exceed a threshold concentration. The processes controlled by QS include virulence, competence, conjugation, antibiotic production, motility, sporulation, and biofilm formation.

[Interactions and regulation (reference wiring, genes placed by orthology)]
* CG447_13135 [luxS] is linked to R-THMF (relation type not given).
* CG447_10850 [nisK] activates CG447_10845 [nisR] by phosphorylation.
* CG447_10845 [nisR] induces expression of CG447_10850 [nisK] and CG447_10845 [nisR].

[Genes]
* CG447_13135: S-ribosylhomocysteine lyase [K07173; EC 4.4.1.21]
* CG447_05450: DNA-binding response regulator [K07667]
* CG447_07360: DNA-binding response regulator [K07667]
* CG447_12690: branched-chain amino acid ABC transporter substrate-binding protein [K01999]
* CG447_12695: branched-chain amino acid ABC transporter permease [K01997]
* CG447_12700: branched-chain amino acid ABC transporter permease [K01998]
* CG447_12705: ABC transporter ATP-binding protein [K01995]
* CG447_12710: ABC transporter ATP-binding protein [K01996]
* CG447_12095: acyl-CoA synthetase [K01897; EC 6.2.1.3]
* CG447_10310: cyclic lactone autoinducer peptide [K07800]
* CG447_10300: hypothetical protein [K07813]
* CG447_01900: pheromone-binding protein [K15580]
* CG447_03635: Tat pathway signal sequence [K15580]
* CG447_03660: Tat pathway signal sequence [K15580]
* CG447_03655: peptide ABC transporter permease [K15581]
* CG447_12115: ABC transporter permease [K15581]
* CG447_03650: ABC transporter permease [K15582]
* CG447_12110: ABC transporter permease [K15582]
* CG447_03645: peptide ABC transporter ATP-binding protein [K15583]
* CG447_12105: ABC transporter ATP-binding protein [K15583]
* CG447_03640: ABC transporter ATP-binding protein [K10823]
* CG447_12100: ABC transporter ATP-binding protein [K10823]
* CG447_03800: ABC transporter permease [K20344]
* CG447_03780: multidrug resistance efflux pump [K20345]
* CG447_12275: ABC transporter [K02035]
* CG447_12280: ABC transporter permease [K02033]
* CG447_12285: ABC transporter permease [K02034]
* CG447_12290: ABC transporter ATP-binding protein [K02031]
* secF (CG447_01065): protein translocase subunit SecF [K12257]
* secE (CG447_12940): preprotein translocase subunit SecE [K03073]
* secG (CG447_02105): preprotein translocase subunit SecG [K03075]
* CG447_10580: preprotein translocase subunit SecY [K03076]
* yajC (CG447_01295): preprotein translocase subunit YajC [K03210]
* CG447_05070: preprotein translocase subunit SecA [K03070; EC 7.4.2.8]
* CG447_05180: signal recognition particle-docking protein FtsY [K03110]
* CG447_12035: signal recognition particle protein [K03106; EC 3.6.5.4]
* spo0A (CG447_01650): sporulation transcription factor Spo0A [K07699]
* CG447_10850: histidine kinase [K20487; EC 2.7.13.3]
* CG447_10845: DNA-binding response regulator [K20488]
